EMBL GEMs Geobacillus icigianus G1w1: Cofactor and Prosthetic Group Biosynthesis
Organism: Geobacillus icigianus G1w1
97 reactions and 89 genes.
The model file names no subsystems; reactions are grouped by the subsystem or pathway that their identifiers have in BiGG, VMH, KEGG or MetaCyc, so a group may be only a fragment of its pathway.

1. Acyl-carrier protein synthase (ACPS1), EC 2.7.8.7
   Apoprotein + CoA → Acyl carrier protein + H+ + Adenosine 3',5'-bisphosphate  (cytosol)
   Genes: WP_033017989.1 or WP_033023677.1

2. 4-amino-4-deoxychorismate synthase (ADCS), EC 2.6.1.85
   Chorismate + L-Glutamine → 4-amino-4-deoxychorismate + L-Glutamate  (cytosol)
   Genes: WP_033022345.1 and WP_033022347.1

3. 4-aminobenzoate synthase (ADCL), EC 4.1.3.38
   4-amino-4-deoxychorismate → 4-Aminobenzoate + H+ + Pyruvate  (cytosol)
   Genes: WP_033018042.1 or WP_033022343.1

4. 1-deoxy-D-xylulose 5-phosphate synthase (DXPS), EC 2.2.1.7
   Glyceraldehyde 3-phosphate + H+ + Pyruvate → CO2 + 1-deoxy-D-xylulose 5-phosphate  (cytosol)
   Genes: WP_033019358.1

5. 1-deoxy-D-xylulose reductoisomerase (DXPRIi), EC 1.1.1.267
   1-deoxy-D-xylulose 5-phosphate + H+ + NADPH → 2-C-methyl-D-erythritol 4-phosphate + NADP+  (cytosol)
   Genes: WP_033023077.1

6. 2-C-methyl-D-erythritol 4-phosphate cytidylyltransferase (MEPCT), EC 2.7.7.60
   2-C-methyl-D-erythritol 4-phosphate + CTP + H+ → 4-(cytidine 5'-diphospho)-2-C-methyl-D-erythritol + Diphosphate  (cytosol)
   Genes: WP_033021059.1

7. 4-(cytidine 5'-diphospho)-2-C-methyl-D-erythritol kinase (CDPMEK), EC 2.7.1.148
   4-(cytidine 5'-diphospho)-2-C-methyl-D-erythritol + ATP → 2-phospho-4-(cytidine 5'-diphospho)-2-C-methyl-D-erythritol + ADP + H+  (cytosol)
   Genes: WP_033022404.1

8. 2-C-methyl-D-erythritol 2,4-cyclodiphosphate synthase (MECDPS), EC 4.6.1.12
   2-phospho-4-(cytidine 5'-diphospho)-2-C-methyl-D-erythritol → 2-C-methyl-D-erythritol 2,4-cyclodiphosphate + CMP  (cytosol)
   Genes: WP_033021056.1

9. 2C-methyl-D-erythritol 2,4 cyclodiphosphate dehydratase (MECDPDH2)
   2-C-methyl-D-erythritol 2,4-cyclodiphosphate + NADH → 1-hydroxy-2-methyl-2-(E)-butenyl 4-diphosphate + H2O + NAD+  (cytosol)
   Genes: WP_033018962.1

10. 1-hydroxy-2-methyl-2-(E)-butenyl 4-diphosphate reductase (dmpp) (DMPPS), EC 1.17.1.2
   H+ + 1-hydroxy-2-methyl-2-(E)-butenyl 4-diphosphate + NADH → Dimethylallyl diphosphate + H2O + NAD+  (cytosol)
   Genes: WP_033018953.1 or WP_033021179.1

11. Dimethylallyltranstransferase (DMATT), EC 2.5.1.1
   Dimethylallyl diphosphate + Isopentenyl diphosphate → Geranyl diphosphate + Diphosphate  (cytosol)
   Genes: WP_033019356.1

12. Geranyltranstransferase (GRTT), EC 2.5.1.10
   Geranyl diphosphate + Isopentenyl diphosphate → Farnesyl diphosphate + Diphosphate  (cytosol)
   Genes: WP_033019356.1

13. Octaprenyl pyrophosphate synthase (OCTDPS), EC 2.5.1.90
   Farnesyl diphosphate + 5 Isopentenyl diphosphate → All-trans-Octaprenyl diphosphate + 5 Diphosphate  (cytosol)

14. 1,4-dihydroxy-2-naphthoate octaprenyltransferase (DHNAOT)
   1,4-Dihydroxy-2-naphthoate + All-trans-Octaprenyl diphosphate → 2-Demethylmenaquinone 8 + CO2 + H+ + Diphosphate  (cytosol)

15. S-adenosylmethione:2-demethylmenaquinone methyltransferase (AMMQT8_2)
   2-Demethylmenaquinone 8 + S-Adenosyl-L-methionine → S-Adenosyl-L-homocysteine + H+ + Menaquinone 8  (cytosol)
   Genes: WP_033020758.1

16. 1-hydroxy-2-methyl-2-(E)-butenyl 4-diphosphate reductase (ipdp) (IPDPS), EC 1.17.1.2
   H+ + 1-hydroxy-2-methyl-2-(E)-butenyl 4-diphosphate + NADH → H2O + Isopentenyl diphosphate + NAD+  (cytosol)
   Genes: WP_033018953.1 or WP_033021179.1

17. Thiazole phosphate synthesis (THZPSN)
   ATP + L-Cysteine + 1-deoxy-D-xylulose 5-phosphate + L-Tyrosine → 4-Methyl-5-(2-phosphoethyl)-thiazole + L-Alanine + AMP + CO2 + H+ + H2O + Diphosphate + 4-Hydroxy-benzyl alcohol  (cytosol)
   Genes: WP_033018659.1 and WP_033021988.1

18. Thiamine-phosphate diphosphorylase (TMPPP), EC 2.5.1.3
   2-Methyl-4-amino-5-hydroxymethylpyrimidine diphosphate + 4-Methyl-5-(2-phosphoethyl)-thiazole + H+ → Diphosphate + Thiamin monophosphate  (cytosol)
   Genes: WP_033017730.1

19. Thiamine-phosphate kinase (TMPK), EC 2.7.4.16
   ATP + Thiamin monophosphate → ADP + Thiamine diphosphate  (cytosol)

20. Thiamin pyrophosphatase (TDP), EC 3.6.1.15
   H2O + Thiamine diphosphate → H+ + Phosphate + Thiamin monophosphate  (cytosol)
   Genes: WP_033018735.1

21. Acidphosphatase (THMDP), EC 3.1.3.2
   2 H2O + Thiamine diphosphate → H+ + 2 Phosphate + Thiamin  (cytosol)

22. Dihydrofolate synthase (DHFS), EC 6.3.2.17
   ATP + Dihydropteroate + L-Glutamate → ADP + 7,8-Dihydrofolate + H+ + Phosphate  (cytosol)
   Genes: WP_033020281.1

23. Dihydrofolate reductase (DHFR), EC 1.5.1.3
   7,8-Dihydrofolate + H+ + NADPH ⇌ NADP+ + 5,6,7,8-Tetrahydrofolate  (cytosol)
   Genes: WP_033020789.1

24. Glutamyl-tRNA synthetase (GLUTRS), EC 6.1.1.24
   ATP + L-Glutamate + TRNA (Glu) → AMP + L-Glutamyl-tRNA(Glu) + Diphosphate  (cytosol)
   Genes: WP_033021054.1

25. Glutamyl-tRNA reductase (GLUTRR), EC 1.2.1.70
   L-Glutamyl-tRNA(Glu) + H+ + NADPH → L-Glutamate 1-semialdehyde + NADP+ + TRNA (Glu)  (cytosol)
   Genes: WP_033020293.1

26. Glutamate-1-semialdehyde aminotransferase (G1SAT), EC 5.4.3.8
   L-Glutamate 1-semialdehyde ⇌ 5-Amino-4-oxopentanoate  (cytosol)
   Genes: WP_011232118.1 or WP_033018891.1

27. Porphobilinogen synthase (PPBNGS), EC 4.2.1.24
   2 5-Amino-4-oxopentanoate → H+ + 2 H2O + Porphobilinogen  (cytosol)
   Genes: WP_033020287.1

28. Hydroxymethylbilane synthase (HMBS), EC 4.3.1.8
   H2O + 4 Porphobilinogen → Hydroxymethylbilane + 4 Ammonium  (cytosol)
   Genes: WP_033020291.1

29. Uroporphyrinogen-III synthase (UPP3S), EC 4.2.1.75
   Hydroxymethylbilane → H2O + Uroporphyrinogen III  (cytosol)
   Genes: WP_033020289.1 or WP_033020737.1 or WP_033020775.1

30. Uroporphyrinogen methyltransferase (UPP3MT), EC 2.1.1.107
   2 S-Adenosyl-L-methionine + Uroporphyrinogen III → 2 S-Adenosyl-L-homocysteine + Dihydrosirohydrochlorin + H+  (cytosol)
   Genes: WP_033020775.1

31. Sirohydrochlorin dehydrogenase (NAD) (SHCHD2), EC 1.3.1.76
   Dihydrosirohydrochlorin + NAD+ → H+ + NADH + Sirohydrochlorin  (cytosol)
   Genes: WP_033020603.1

32. Sirohydrochlorin ferrochelatase (SHCHF), EC 4.99.1.4
   Fe2+ + Sirohydrochlorin → 3 H+ + Siroheme  (cytosol)
   Genes: WP_033020603.1

33. Uroporphyrinogen decarboxylase (uroporphyrinogen III) (UPPDC1), EC 4.1.1.37
   4 H+ + Uroporphyrinogen III → 4 CO2 + Coproporphyrinogen III  (cytosol)
   Genes: WP_033019742.1

34. Coproporphyrinogen oxidase (O2 required) (CPPPGO), EC 1.3.3.3
   Coproporphyrinogen III + 2 H+ + O2 → 2 CO2 + 2 H2O + Protoporphyrinogen IX  (cytosol)
   Genes: WP_033018641.1 or WP_033018914.1

35. Protoporphyrinogen oxidase (aerobic) (PPPGO), EC 1.3.3.4
   1.5 O2 + Protoporphyrinogen IX → 3 H2O + Protoporphyrin  (cytosol)
   Genes: WP_033019640.1 or WP_033020523.1

36. Ferrochelatase (FCLT), EC 4.99.1.1
   Fe2+ + Protoporphyrin → 2 H+ + Protoheme  (cytosol)

37. 5-amino-6-(5-phosphoribosylamino)uracil reductase (APRAUR), EC 1.1.1.193
   5-Amino-6-(5'-phosphoribosylamino)uracil + H+ + NADPH → 5-Amino-6-(5'-phosphoribitylamino)uracil + NADP+  (cytosol)
   Genes: WP_081917083.1

38. Pyrimidine phosphatase (PMDPHT), EC 3.1.3.-
   5-Amino-6-(5'-phosphoribitylamino)uracil + H2O → 4-(1-D-Ribitylamino)-5-aminouracil + Phosphate  (cytosol)

39. Riboflavin synthase (RBFSa), EC 2.5.1.78
   4-(1-D-Ribitylamino)-5-aminouracil + 3,4-dihydroxy-2-butanone 4-phosphate → 6,7-Dimethyl-8-(1-D-ribityl)lumazine + 2 H2O + Phosphate  (cytosol)
   Genes: WP_033023504.1 and WP_033023506.1

40. Riboflavin synthase (RBFSb), EC 2.5.1.9
   2 6,7-Dimethyl-8-(1-D-ribityl)lumazine → 4-(1-D-Ribitylamino)-5-aminouracil + Riboflavin  (cytosol)
   Genes: WP_033023504.1 and WP_033023506.1

41. Riboflavin kinase (RBFK), EC 2.7.1.26
   ATP + Riboflavin → ADP + FMN + H+  (cytosol)
   Genes: WP_081917078.1

42. FMN adenylyltransferase (FMNAT), EC 2.7.7.2
   ATP + FMN + H+ → FAD + Diphosphate  (cytosol)
   Genes: WP_081917078.1

43. FMN reductase (FMNRx), EC 1.5.1.42
   FMN + H+ + NADH → Reduced FMN + NAD+  (cytosol)
   Genes: WP_033018376.1 or WP_033023552.1

44. FMN reductase (FMNRx2), EC 1.5.1.39
   FMN + H+ + NADPH → Reduced FMN + NADP+  (cytosol)
   Genes: WP_033018376.1

45. Aspartate 1-decarboxylase (ASP1DC), EC 4.1.1.15
   L-Aspartate + H+ → Beta-Alanine + CO2  (cytosol)
   Genes: WP_033019574.1

46. Pantothenate synthase (PANTS), EC 6.3.2.1
   Beta-Alanine + ATP + (R)-Pantoate → AMP + H+ + (R)-Pantothenate + Diphosphate  (cytosol)
   Genes: WP_033019573.1

47. Pantothenate kinase (PNTK), EC 2.7.1.33
   ATP + (R)-Pantothenate → D-4'-Phosphopantothenate + ADP + H+  (cytosol)
   Genes: WP_033022350.1

48. Phosphopantothenate-cysteine ligase (PPNCL2), EC 6.3.2.5
   D-4'-Phosphopantothenate + CTP + L-Cysteine → N-((R)-4-Phosphopantothenoyl)-L-cysteine + CMP + H+ + Diphosphate  (cytosol)
   Genes: WP_081917022.1

49. Phosphopantothenoylcysteine decarboxylase (PPCDC), EC 4.1.1.36
   N-((R)-4-Phosphopantothenoyl)-L-cysteine + H+ → CO2 + Pantetheine 4'-phosphate  (cytosol)
   Genes: WP_033017963.1 or WP_081917022.1

50. Pantetheine-phosphate adenylyltransferase (PTPATi), EC 2.7.7.3
   ATP + H+ + Pantetheine 4'-phosphate → Dephospho-CoA + Diphosphate  (cytosol)
   Genes: WP_033022175.1

51. Dephospho-CoA kinase (DPCOAK), EC 2.7.1.24
   ATP + Dephospho-CoA → ADP + CoA + H+  (cytosol)
   Genes: WP_033019465.1

52. L-aspartate oxidase (ASPO6), EC 1.4.3.16
   L-Aspartate + O2 → H+ + Hydrogen peroxide + Iminoaspartate  (cytosol)
   Genes: WP_033020237.1

53. Quinolinate synthase (QULNS), EC 2.5.1.72
   Dihydroxyacetone phosphate + Iminoaspartate → 2 H2O + Phosphate + Quinolinate  (cytosol)
   Genes: WP_033020232.1

54. Nicotinate-nucleotide diphosphorylase (carboxylating) (NNDPR), EC 2.4.2.19
   2 H+ + 5-Phospho-alpha-D-ribose 1-diphosphate + Quinolinate → CO2 + Nicotinate D-ribonucleotide + Diphosphate  (cytosol)
   Genes: WP_033020233.1

55. Biotin synthase (BTS3r), EC 2.8.1.6
   Dethiobiotin + 2 Sulfur ⇌ Biotin + Hydrogen sulfide  (cytosol)

56. Cobinamide adenyltransferase (CBIAT), EC 2.5.1.17
   ATP + Cobinamide + H+ ⇌ Adenosyl cobinamide + Inorganic triphosphate  (cytosol)
   Genes: WP_033020776.1

57. Cob(I)alamin adenosyltransferase (CBLAT), EC 2.5.1.17
   ATP + Cob(I)alamin + H+ ⇌ Adenosylcobalamin + Inorganic triphosphate  (cytosol)
   Genes: WP_033020776.1

58. Cobinamide adenyltransferase (CBIAT_DELETE)
   ATP + Cobinamide + H2O → Adenosyl cobinamide + Phosphate + Diphosphate  (cytosol)
   Genes: WP_033020776.1

59. Cob(I)alamin adenosyltransferase (CBLAT_DELETE), EC 2.5.1.17
   ATP + Cob(I)alamin + H2O → Adenosylcobalamin + Phosphate + Diphosphate  (cytosol)
   Genes: WP_033020776.1

60. Cyclic pyranopterin monophosphate synthase (CPMPS), EC 4.1.99.18
   GTP + H2O → Cyclic pyranopterin monophosphate + Diphosphate  (cytosol)
   Genes: WP_033022733.1 and WP_033022753.1

61. Molybdopterin synthase (MPTS)
   Cyclic pyranopterin monophosphate + Cu2+ + 2 MoaD Protein with thiocarboxylate → 5 H+ + 2 MoaD Protein with carboxylate + Molybdopterin  (cytosol)

62. Molybdopterin synthase sulfurylase (MPTSS)
   ATP + H+ + MoaD Protein with carboxylate → MoaD Protein with bound AMP + Diphosphate  (cytosol)
   Genes: WP_033018064.1 or WP_033018659.1

63. MoaD sulfuration (nadh, assumed) (MOADSUx)
   IscS with bound sulfur + MoaD Protein with bound AMP + NADH → AMP + IscS sulfur acceptor protein + MoaD Protein with thiocarboxylate + NAD+  (cytosol)

64. ISC Cysteine desulfuration (ICYSDS)
   L-Cysteine + IscS sulfur acceptor protein → L-Alanine + IscS with bound sulfur  (cytosol)
   Genes: WP_033018055.1 or WP_033021989.1

65. Molybdopterin adenylyltransferase (MPTAT), EC 2.7.7.75
   ATP + H+ + Molybdopterin → Adenylated molybdopterin + Diphosphate  (cytosol)
   Genes: WP_033023473.1

66. Bis-molybdenum cofactor synthase (BMOCOS)
   Molybdenum cofactor + Adenylated molybdopterin → AMP + Bis-molybdenum cofactor + Cu2+  (cytosol)
   Genes: WP_033022751.1

67. Bis-molybdopterin guanine dinucleotide synthase (single GDP) (BMOGDS1)
   Bis-molybdenum cofactor + GTP + H+ → Bis-molybdopterin mono-guanine dinucleotide + Diphosphate  (cytosol)
   Genes: WP_033018165.1

68. Bis-molybdopterin guanine dinucleotide synthase (BMOGDS2)
   Bis-molybdopterin mono-guanine dinucleotide + GTP + H+ → Bis-molybdopterin guanine dinucleotide + Diphosphate  (cytosol)
   Genes: WP_033018165.1

69. Molybdenum cofactor synthase (MOCOS)
   2 H+ + Molybdate + Adenylated molybdopterin → AMP + Cu2+ + H2O + Molybdenum cofactor  (cytosol)
   Genes: WP_033022751.1

70. 3,4-Dihydroxy-2-butanone-4-phosphate synthase (DB4PS), EC 4.1.99.12
   D-Ribulose 5-phosphate → 3,4-dihydroxy-2-butanone 4-phosphate + Formate + H+  (cytosol)
   Genes: WP_033023505.1

71. Glutathione oxidoreductase (GTHOr), EC 1.8.1.7
   Oxidized glutathione + H+ + NADPH ⇌ 2 Reduced glutathione + NADP+  (cytosol)

72. GTP cyclohydrolase I (GTPCI), EC 3.5.4.16
   GTP + H2O → 2-Amino-4-hydroxy-6-(erythro-1,2,3-trihydroxypropyl)dihydropteridine triphosphate + Formate + H+  (cytosol)
   Genes: WP_033017668.1 or WP_033021204.1

73. Dihydroneopterin triphosphate pyrophosphatase (DNTPPA), EC 3.6.1.67
   2-Amino-4-hydroxy-6-(erythro-1,2,3-trihydroxypropyl)dihydropteridine triphosphate + H2O → Dihydroneopterin monophosphate + H+ + Diphosphate  (cytosol)
   Genes: WP_033019191.1 or WP_033021155.1 or WP_033021851.1

74. Dihydroneopterin monophosphate dephosphorylase (DNMPPA), EC 3.6.1.-
   Dihydroneopterin monophosphate + H2O → Dihydroneopterin + Phosphate  (cytosol)
   Genes: WP_033019191.1 or WP_033021155.1

75. GTP diphosphokinase (GTPDPK), EC 2.7.6.5
   ATP + GTP → AMP + Guanosine 3'-diphosphate 5'-triphosphate + H+  (cytosol)
   Genes: WP_033018073.1 or WP_033018860.1

76. Guanosine 3'-diphosphate 5'-triphosphate 3'-diphosphatase (GDPTPDP), EC 3.1.7.2
   Guanosine 3'-diphosphate 5'-triphosphate + H2O → GTP + Diphosphate  (cytosol)

77. Hydroxyethylthiazole kinase (HETZK), EC 2.7.1.50
   4-Methyl-5-(2-hydroxyethyl)-thiazole + ATP → 4-Methyl-5-(2-phosphoethyl)-thiazole + ADP + H+  (cytosol)
   Genes: WP_033017728.1

78. Hydroxymethylpyrimidine kinase (ATP) (HMPK1), EC 2.7.1.49
   4-Amino-5-hydroxymethyl-2-methylpyrimidine + ATP → 4-Amino-2-methyl-5-phosphomethylpyrimidine + ADP + H+  (cytosol)
   Genes: WP_033017729.1 or WP_033020206.1

79. Phosphomethylpyrimidine kinase (PMPK), EC 2.7.4.7
   4-Amino-2-methyl-5-phosphomethylpyrimidine + ATP → 2-Methyl-4-amino-5-hydroxymethylpyrimidine diphosphate + ADP  (cytosol)
   Genes: WP_033017729.1 or WP_033020206.1

80. 2-Methyl-4-amino-5-hydroxymethylpyrimidine diphosphatase (2MAHMP)
   2-Methyl-4-amino-5-hydroxymethylpyrimidine diphosphate + H2O → 4-Amino-2-methyl-5-phosphomethylpyrimidine + H+ + Phosphate  (cytosol)
   Genes: WP_033018735.1

81. Isochorismate synthase (ICHORS), EC 5.4.4.2
   Chorismate ⇌ Isochorismate  (cytosol)
   Genes: WP_033018318.1

82. 3-methyl-2-oxobutanoate hydroxymethyltransferase (MOHMT), EC 2.1.2.11
   3-Methyl-2-oxobutanoate + H2O + 5,10-Methylenetetrahydrofolate → 2-Dehydropantoate + 5,6,7,8-Tetrahydrofolate  (cytosol)
   Genes: WP_033019572.1

83. 2-dehydropantoate 2-reductase (DPR), EC 1.1.1.169
   2-Dehydropantoate + H+ + NADPH → NADP+ + (R)-Pantoate  (cytosol)
   Genes: WP_033020302.1 or WP_051985108.1

84. NAD diphosphatase (NADDP), EC 3.6.1.9
   H2O + NAD+ → AMP + 2 H+ + NMN  (cytosol)
   Genes: WP_033018426.1

85. Nicotinamide-nucleotide adenylyltransferase (NMNAT), EC 2.7.7.18
   ATP + H+ + NMN → NAD+ + Diphosphate  (cytosol)
   Genes: WP_033019265.1

86. NAD kinase (NADK), EC 2.7.1.23
   ATP + NAD+ → ADP + H+ + NADP+  (cytosol)
   Genes: WP_033018836.1 or WP_033023433.1

87. NAD synthase (nh3) (NADS1), EC 6.3.1.5
   ATP + Deamino-NAD+ + Ammonium → AMP + H+ + NAD+ + Diphosphate  (cytosol)
   Genes: WP_033020226.1

88. Nicotinamidase (NNAM), EC 3.5.1.19
   H2O + Nicotinamide → Nicotinate + Ammonium  (cytosol)
   Genes: WP_033020830.1

89. O-succinylbenzoate-CoA synthase (SUCBZS), EC 4.2.1.113
   2-Succinyl-6-hydroxy-2,4-cyclohexadiene-1-carboxylate → H2O + O-Succinylbenzoate  (cytosol)
   Genes: WP_033018455.1

90. O-succinylbenzoate-CoA ligase (SUCBZL), EC 6.2.1.26
   ATP + CoA + O-Succinylbenzoate → AMP + Diphosphate + O-Succinylbenzoyl-CoA  (cytosol)
   Genes: WP_033018310.1

91. Naphthoate synthase (NPHS), EC 4.1.3.36
   O-Succinylbenzoyl-CoA → CoA + 1,4-Dihydroxy-2-naphthoate  (cytosol)
   Genes: WP_033018311.1

92. D-alanine transaminase (ALATA_D2)
   D-Alanine + Pyridoxal 5'-phosphate → Pyridoxamine 5'-phosphate + Pyruvate  (cytosol)

93. Hypothetical enyme (HYPOE), EC 3.1.3.74
   H2O + Pyridoxamine 5'-phosphate → Phosphate + Pyridoxamine  (cytosol)
   Genes: WP_033018774.1

94. Pyridoxamine kinase (PYDAMK), EC 2.7.1.35
   ATP + Pyridoxamine → ADP + H+ + Pyridoxamine 5'-phosphate  (cytosol)

95. Pyridoxamine 5'-phosphate oxidase (PYAM5PO), EC 1.4.3.5
   H2O + O2 + Pyridoxamine 5'-phosphate → Hydrogen peroxide + Ammonium + Pyridoxal 5'-phosphate  (cytosol)
   Genes: WP_051985123.1

96. Iron-sulfur cluster damage (peroxide, spontaneous) (FESD1s)
   2 [4Fe-4S] iron-sulfur cluster + 2 H+ + Hydrogen peroxide → 2 [3Fe-4S] damaged iron-sulfur cluster + 2 Fe3+ + 2 H2O  (cytosol)
   Genes: none (spontaneous)

97. Iron-sulfur cluster repair (FESR)
   [3Fe-4S] damaged iron-sulfur cluster + Fe2+ → [4Fe-4S] iron-sulfur cluster  (cytosol)
   Genes: WP_033022752.1

Genes: WP_033018735.1, WP_033017989.1, WP_033023677.1, WP_033018042.1, WP_033022343.1, WP_033022345.1, WP_033022347.1, WP_033020758.1, WP_081917083.1, WP_033019574.1, WP_033020237.1, WP_033022751.1, WP_033018165.1, WP_033020776.1, WP_033022404.1, WP_033022733.1, WP_033022753.1, WP_033018641.1, WP_033018914.1, WP_033023505.1, WP_033020789.1, WP_033020281.1, WP_033019356.1, WP_033018953.1, WP_033021179.1, WP_033019191.1, WP_033021155.1, WP_033021851.1, WP_033019465.1, WP_033020302.1, WP_051985108.1, WP_033023077.1, WP_033019358.1, WP_033022752.1, WP_081917078.1, WP_033018376.1, WP_033023552.1, WP_011232118.1, WP_033018891.1, WP_033020293.1, WP_033021054.1, WP_033017668.1, WP_033021204.1, WP_033018073.1, WP_033018860.1, WP_033017728.1, WP_033020291.1, WP_033017729.1, WP_033020206.1, WP_033018774.1, WP_033018318.1, WP_033018055.1, WP_033021989.1, WP_033018962.1, WP_033021056.1, WP_033021059.1, WP_033019572.1, WP_033023473.1, WP_033018064.1, WP_033018659.1, WP_033018426.1, WP_033018836.1, WP_033023433.1, WP_033020226.1, WP_033019265.1, WP_033020830.1, WP_033020233.1, WP_033018311.1, WP_033019573.1, WP_033022350.1, WP_033020287.1, WP_033017963.1, WP_081917022.1, WP_033019640.1, WP_033020523.1, WP_033022175.1, WP_051985123.1, WP_033020232.1, WP_033023504.1, WP_033023506.1, WP_033020603.1, WP_033018310.1, WP_033018455.1, WP_033021988.1, WP_033017730.1, WP_033020775.1, WP_033020289.1, WP_033020737.1, WP_033019742.1